A KEGG organism pathway
Organism: Comamonas kerstersii (Prokaryotes > Bacteria > Betaproteobacteria > Comamonas)
Projected from a reference pathway through KEGG orthologs, so not all of it need apply to this organism.

## Reaction sequence 1
1) Phosphatidate => CDP-diacylglycerol. CTP + Phosphatidate <=> Diphosphate + CDP-diacylglycerol (R01799, EC 2.7.7.41). Catalysed by phosphatidate cytidylyltransferase: B5M06_11255.
2) CDP-diacylglycerol => Phosphatidylserine. CDP-diacylglycerol + L-Serine <=> CMP + Phosphatidylserine (R01800, EC 2.7.8.8). Catalysed by CDP-diacylglycerol---serine O-phosphatidyltransferase: B5M06_00670.
3) Phosphatidylserine => Phosphatidylethanolamine. Phosphatidylserine <=> Phosphatidylethanolamine + CO2 (R02055, EC 4.1.1.65). Catalysed by phosphatidylserine decarboxylase: B5M06_11900.

## Further reactions
  1,2-Diacyl-sn-glycerol => Phosphatidate. ATP + 1,2-Diacyl-sn-glycerol <=> ADP + Phosphatidate (R02240, EC 2.7.1.107). Catalysed by diacylglycerol kinase (ATP): B5M06_00365, B5M06_03940.
  Phosphatidylcholine => 1-Acyl-sn-glycero-3-phosphocholine. Phosphatidylcholine + H2O <=> 1-Acyl-sn-glycero-3-phosphocholine + Fatty acid (R01315, EC 3.1.1.4). Catalysed by phospholipase A1/A2: B5M06_04505.
  Phosphatidylcholine => 2-Acyl-sn-glycero-3-phosphocholine. Phosphatidylcholine + H2O <=> 2-Acyl-sn-glycero-3-phosphocholine + Fatty acid (R01316, EC 3.1.1.32). Catalysed by phospholipase A1/A2: B5M06_04505.
  sn-Glycero-3-phosphocholine => sn-Glycerol 3-phosphate + Choline. sn-Glycero-3-phosphocholine + H2O <=> Choline + sn-Glycerol 3-phosphate (R01030, EC 3.1.4.46). Catalysed by glycerophosphoryl diester phosphodiesterase: B5M06_06225, B5M06_08140.
  sn-Glycerol 3-phosphate <=> Glycerone phosphate. sn-Glycerol 3-phosphate + NAD+ <=> Glycerone phosphate + NADH + H+ (R00842, EC 1.1.1.94). Catalysed by glycerol-3-phosphate dehydrogenase (NAD(P)+): B5M06_09155.
  1-Acyl-sn-glycerol 3-phosphate => Phosphatidate. Phosphatidate + CoA <=> 1-Acyl-sn-glycerol 3-phosphate + Acyl-CoA (R02241, EC 2.3.1.51). Catalysed by 1-acyl-sn-glycerol-3-phosphate acyltransferase: B5M06_02650, B5M06_03365.
  sn-Glycerol 3-phosphate <=> Glycerone phosphate. sn-Glycerol 3-phosphate + NADP+ <=> Glycerone phosphate + NADPH + H+ (R00844, EC 1.1.1.94). Catalysed by glycerol-3-phosphate dehydrogenase (NAD(P)+): B5M06_09155.
  sn-Glycerol 3-phosphate <=> Glycerone phosphate. sn-Glycerol 3-phosphate + FAD <=> Glycerone phosphate + FADH2 (R00848, EC 1.1.5.3). Catalysed by glycerol-3-phosphate dehydrogenase: B5M06_06945.
  sn-Glycerol 3-phosphate => 1-Acyl-sn-glycerol 3-phosphate. Acyl phosphate + sn-Glycerol 3-phosphate <=> 1-Acyl-sn-glycerol 3-phosphate + Orthophosphate (R12241, EC 2.3.1.275). Catalysed by acyl phosphate:glycerol-3-phosphate acyltransferase: B5M06_15900.
  Phosphatidylserine => 2-Acyl-sn-glycero-3-phosphoserine. Phosphatidylserine + H2O <=> 2-Acyl-sn-glycero-3-phosphoserine + Fatty acid (R04034, EC 3.1.1.32). Catalysed by phospholipase A1/A2: B5M06_04505.
  Phosphatidylethanolamine => 1-Acyl-sn-glycero-3-phosphoethanolamine. Phosphatidylethanolamine + H2O <=> 1-Acyl-sn-glycero-3-phosphoethanolamine + Fatty acid (R02053, EC 3.1.1.4). Catalysed by phospholipase A1/A2: B5M06_04505.
  sn-Glycero-3-phosphoethanolamine => Ethanolamine + sn-Glycerol 3-phosphate. sn-Glycero-3-phosphoethanolamine + H2O <=> Ethanolamine + sn-Glycerol 3-phosphate (R01470, EC 3.1.4.46). Catalysed by glycerophosphoryl diester phosphodiesterase: B5M06_06225, B5M06_08140.
  Phosphatidylethanolamine => 2-Acyl-sn-glycero-3-phosphoethanolamine. Phosphatidylethanolamine + H2O <=> 2-Acyl-sn-glycero-3-phosphoethanolamine + Fatty acid (R02054, EC 3.1.1.32). Catalysed by phospholipase A1/A2: B5M06_04505.
  CDP-diacylglycerol => Phosphatidylglycerophosphate. CDP-diacylglycerol + sn-Glycerol 3-phosphate <=> CMP + Phosphatidylglycerophosphate (R01801, EC 2.7.8.5). Catalysed by CDP-diacylglycerol---glycerol-3-phosphate 3-phosphatidyltransferase: B5M06_00260.
  Phosphatidylglycerophosphate => Phosphatidylglycerol. Phosphatidylglycerophosphate + H2O <=> Phosphatidylglycerol + Orthophosphate (R02029, EC 3.1.3.27). Catalysed by phosphatidylglycerophosphatase A: B5M06_06770.
  Phosphatidylglycerol => Cardiolipin. 2 Phosphatidylglycerol <=> Cardiolipin + Glycerol (R07390, EC 2.7.8.-). Catalysed by cardiolipin synthase A/B: B5M06_00210, B5M06_15340.
  Phosphatidylglycerol => Cardiolipin. Phosphatidylglycerol + Phosphatidylethanolamine <=> Cardiolipin + Ethanolamine (R11062, EC 2.7.8.-). Catalysed by cardiolipin synthase C: B5M06_01795.

Name of this pathway: Glycerophospholipid metabolism - Comamonas kerstersii
KEGG pathway cke00564
Class: Metabolism > Lipid metabolism

## Modules complete in this genome
  Phosphatidylethanolamine (PE) biosynthesis, PA => PS => PE (M00093)
